# Carotenoid biosynthesis - Aulosira laxa
KEGG pathway alax00906
Organism: Aulosira laxa (Prokaryotes > Bacteria > Cyanobacteriota > Aulosira)
Derived from the reference map by orthology, which does not show that the pathway is active here.
Class: Metabolism > Metabolism of terpenoids and polyketides

Lycopene biosynthesis, geranylgeranyl-PP => lycopene (module M00097, complete in this genome):
1. Geranylgeranyl diphosphate => Prephytoene diphosphate. 2 Geranylgeranyl diphosphate <=> Diphosphate + Prephytoene diphosphate (R02065, EC 2.5.1.32). Catalysed by 15-cis-phytoene synthase: NIES50_64360.
2. Prephytoene diphosphate => 15-cis-Phytoene. Prephytoene diphosphate <=> Diphosphate + 15-cis-Phytoene (R04218, EC 2.5.1.32). Catalysed by 15-cis-phytoene synthase: NIES50_64360.
3. 15-cis-Phytoene => 15,9'-dicis-Phytofluene. 15-cis-Phytoene + Plastoquinone <=> 15,9'-dicis-Phytofluene + Plastoquinol (R09653, EC 1.3.5.5). Catalysed by 15-cis-phytoene desaturase: NIES50_64370.
4. 15,9'-dicis-Phytofluene => 9,15,9'-tricis-zeta-Carotene. 15,9'-dicis-Phytofluene + Plastoquinone <=> 9,15,9'-tricis-zeta-Carotene + Plastoquinol (R09654, EC 1.3.5.5). Catalysed by 15-cis-phytoene desaturase: NIES50_64370.
5. 9,15,9'-tricis-zeta-Carotene <=> 9,9'-dicis-zeta-Carotene (R09655, EC 5.2.1.12). Catalysed by zeta-carotene isomerase: NIES50_14010.
6. 9,9'-dicis-zeta-Carotene => 7,9,9'-tricis-Neurosporene. 9,9'-dicis-zeta-Carotene + Quinone <=> 7,9,9'-tricis-Neurosporene + Hydroquinone (R09656, EC 1.3.5.6). Catalysed by zeta-carotene desaturase: NIES50_11860.
7. 7,9,9'-tricis-Neurosporene => 7,9,7',9'-tetracis-Lycopene. 7,9,9'-tricis-Neurosporene + Quinone <=> 7,9,7',9'-tetracis-Lycopene + Hydroquinone (R09658, EC 1.3.5.6). Catalysed by zeta-carotene desaturase: NIES50_11860.
8. 7,9,7',9'-tetracis-Lycopene <=> Lycopene (R07512, EC 5.2.1.13). Catalysed by prolycopene isomerase: NIES50_41200.
9. From the product of step 2: 15-cis-Phytoene => all-trans-Phytofluene. Reaction R09692. No gene is listed for this step.
10. all-trans-Phytofluene => all-trans-zeta-Carotene. all-trans-Phytofluene + Acceptor <=> all-trans-zeta-Carotene + Reduced acceptor (R04787, EC 1.3.5.5). Catalysed by 15-cis-phytoene desaturase: NIES50_64370.
11. all-trans-zeta-Carotene => all-trans-Neurosporene. all-trans-zeta-Carotene + Reduced acceptor + Oxygen <=> all-trans-Neurosporene + 2 H2O + Acceptor (R04798, EC 1.3.5.6). Catalysed by zeta-carotene desaturase: NIES50_11860.
12. all-trans-Neurosporene => Lycopene. all-trans-Neurosporene + Reduced acceptor + Oxygen <=> Lycopene + Acceptor + 2 H2O (R04800, EC 1.3.5.6). Catalysed by zeta-carotene desaturase: NIES50_11860.

Zeaxanthin biosynthesis, lycopene => beta-carotene => zeaxanthin (module M01045, complete in this genome):
1. Lycopene <=> gamma-Carotene (R05341, EC 5.5.1.19). Catalysed by lycopene cyclase CruA: NIES50_62050; lycopene cyclase CruP: NIES50_22560.
2. gamma-Carotene <=> beta-Carotene (R03824, EC 5.5.1.19). Catalysed by lycopene cyclase CruA: NIES50_62050; lycopene cyclase CruP: NIES50_22560.
3. beta-Carotene => beta-Cryptoxanthin. beta-Carotene + 2 Reduced ferredoxin + H+ + Oxygen <=> beta-Cryptoxanthin + 2 Oxidized ferredoxin + H2O (R07558, EC 1.14.13.-). Catalysed by beta-carotene hydroxylase: NIES50_16080.
4. beta-Cryptoxanthin => Zeaxanthin. beta-Cryptoxanthin + 2 Reduced ferredoxin + H+ + Oxygen <=> Zeaxanthin + 2 Oxidized ferredoxin + H2O (R07559, EC 1.14.13.-). Catalysed by beta-carotene hydroxylase: NIES50_16080.

Further reactions:
beta-Carotene => Echinenone. beta-Carotene + 2 Reduced acceptor + 2 Oxygen <=> Echinenone + 2 Acceptor + 3 H2O (R05345, EC 1.14.99.63). Catalysed by beta-carotene/zeaxanthin 4-ketolase: NIES50_22160, NIES50_54250.
Echinenone => Canthaxanthin. Echinenone + 2 Reduced acceptor + 2 Oxygen <=> Canthaxanthin + 2 Acceptor + 3 H2O (R07563, EC 1.14.99.63). Catalysed by beta-carotene/zeaxanthin 4-ketolase: NIES50_22160, NIES50_54250.
Prephytoene diphosphate => 15-cis-Phytoene. Prephytoene diphosphate <=> all-trans-Phytoene + Diphosphate (R07270, EC 2.5.1.32). Catalysed by 15-cis-phytoene synthase: NIES50_64360.
15-cis-Phytoene => all-trans-Phytofluene. all-trans-Phytoene + Acceptor <=> all-trans-Phytofluene + Reduced acceptor (R04786, EC 1.3.5.5). Catalysed by 15-cis-phytoene desaturase: NIES50_64370.
gamma-Carotene => Chlorobactene. gamma-Carotene + 2 Acceptor <=> Chlorobactene + 2 Reduced acceptor (R07541, EC 1.3.99.39). Catalysed by carotenoid phi-ring synthase / carotenoid chi-ring synthase: NIES50_54600.
(2'S)-Deoxymyxol 2'-alpha-L-fucoside <=> (3R,2'S)-Myxol 2'-alpha-L-fucoside (R07556, EC 1.14.13.-). Catalysed by beta-carotene hydroxylase: NIES50_16080.
(3R,2'S)-Myxol 2'-alpha-L-fucoside => (3S,2'S)-4-Ketomyxol 2'-alpha-L-fucoside. (3R,2'S)-Myxol 2'-alpha-L-fucoside + 2 Reduced acceptor + 2 Oxygen <=> (3S,2'S)-4-Ketomyxol 2'-alpha-L-fucoside + 2 Acceptor + 3 H2O (R07557, EC 1.14.99.64). Catalysed by beta-carotene/zeaxanthin 4-ketolase: NIES50_22160, NIES50_54250.
(2'S)-Deoxymyxol 2'-(2,4-di-O-methyl-alpha-L-fucoside) <=> (3R,2'S)-Myxol 2'-(2,4-di-O-methyl-alpha-L-fucoside) (R07554, EC 1.14.13.-). Catalysed by beta-carotene hydroxylase: NIES50_16080.
beta-Carotene => beta-Isorenieratene. beta-Carotene + 2 Acceptor <=> beta-Isorenieratene + 2 Reduced acceptor (R07857, EC 1.3.99.39). Catalysed by carotenoid phi-ring synthase / carotenoid chi-ring synthase: NIES50_54600.
beta-Isorenieratene => Isorenieratene. beta-Isorenieratene + 2 Acceptor <=> Isorenieratene + 2 Reduced acceptor (R07858, EC 1.3.99.39). Catalysed by carotenoid phi-ring synthase / carotenoid chi-ring synthase: NIES50_54600.
beta-Carotene <=> Echinenone (R12179). Catalysed by beta-carotene ketolase (CrtO type): NIES50_50160.
Echinenone => 3'-Hydroxyechinenone. Echinenone + 2 Reduced ferredoxin + H+ + Oxygen <=> 3'-Hydroxyechinenone + 2 Oxidized ferredoxin + H2O (R07561, EC 1.14.13.-). Catalysed by beta-carotene hydroxylase: NIES50_16080.
3'-Hydroxyechinenone => Phoenicoxanthin. 3'-Hydroxyechinenone + 2 Reduced acceptor + 2 Oxygen <=> Phoenicoxanthin + 2 Acceptor + 3 H2O (R07566, EC 1.14.99.64). Catalysed by beta-carotene/zeaxanthin 4-ketolase: NIES50_22160, NIES50_54250.
Adonixanthin => Astaxanthin. Adonixanthin + 2 Reduced acceptor + 2 Oxygen <=> Astaxanthin + 2 Acceptor + 3 H2O (R07573, EC 1.14.99.64). Catalysed by beta-carotene/zeaxanthin 4-ketolase: NIES50_22160, NIES50_54250.
3-Hydroxyechinenone => Phoenicoxanthin. 3-Hydroxyechinenone + 2 Reduced acceptor + 2 Oxygen <=> Phoenicoxanthin + 2 Acceptor + 3 H2O (R07567, EC 1.14.99.63). Catalysed by beta-carotene/zeaxanthin 4-ketolase: NIES50_22160, NIES50_54250.
Echinenone <=> Canthaxanthin (R12180). Catalysed by beta-carotene ketolase (CrtO type): NIES50_50160.
Zeaxanthin => Adonixanthin. Zeaxanthin + 2 Reduced acceptor + 2 Oxygen <=> Adonixanthin + 2 Acceptor + 3 H2O (R07571, EC 1.14.99.64). Catalysed by beta-carotene/zeaxanthin 4-ketolase: NIES50_22160, NIES50_54250.
beta-Cryptoxanthin => 3'-Hydroxyechinenone. beta-Cryptoxanthin + 2 Reduced acceptor + 2 Oxygen <=> 3'-Hydroxyechinenone + 2 Acceptor + 3 H2O (R07564, EC 1.14.99.63). Catalysed by beta-carotene/zeaxanthin 4-ketolase: NIES50_22160, NIES50_54250.
beta-Cryptoxanthin => 3-Hydroxyechinenone. beta-Cryptoxanthin + 2 Reduced acceptor + 2 Oxygen <=> 3-Hydroxyechinenone + 2 Acceptor + 3 H2O (R07565, EC 1.14.99.64). Catalysed by beta-carotene/zeaxanthin 4-ketolase: NIES50_22160, NIES50_54250.

Compounds on the reference map, across all species:
Geranylgeranyl diphosphate; trans,trans-Farnesyl diphosphate; beta-Carotene; Prephytoene diphosphate; Presqualene diphosphate; all-trans-Phytoene; all-trans-Phytofluene; 15-cis-Phytoene; all-trans-zeta-Carotene; all-trans-Neurosporene; Lycopene; alpha-Carotene; beta-Zeacarotene; gamma-Carotene; Abscisate; Zeaxanthin; Antheraxanthin; Astaxanthin; Canthaxanthin; Capsanthin; Capsorubin; delta-Carotene; Zeinoxanthin; beta-Cryptoxanthin; Echinenone; Lutein; Neoxanthin; Neurosporaxanthin; Torulene; Violaxanthin; Strigol; Phaseic acid; 9'-cis-Neoxanthin; 9-cis-Violaxanthin; Xanthoxin; Xanthoxic acid; Abscisic aldehyde; Abscisic alcohol; 8'-Hydroxyabscisate; 9,9'-dicis-zeta-Carotene; 7,9,7',9'-tetracis-Lycopene; 1'-Hydroxy-gamma-carotene; 1'-Hydroxytorulene; 1'-Hydroxy-gamma-carotene glucoside; 1'-Hydroxy-gamma-carotene glucoside ester; 3,4-Dehydrolycopene; 3,4-Dehydrorhodopin; Anhydrorhodovibrin; Rhodovibrin; Hydroxyspirilloxanthin; Spirilloxanthin; 2-Ketospirilloxanthin; 2,2'-Diketospirilloxanthin; 3,4-Dihydroanhydrorhodovibrin; 3',4'-Dihydrorhodovibrin; 3,4,3',4'-Tetrahydrospirilloxanthin; Chloroxanthin; 3,4-Dihydrospheroidene; Demethylspheroidene; Spheroidene; Hydroxyspheroidene; Spheroidenone; Hydroxyspheroidenone; Chlorobactene; Hydroxychlorobactene; Hydroxychlorobactene glucoside; Hydroxychlorobactene glucoside ester; (2'S)-Deoxymyxol 2'-(2,4-di-O-methyl-alpha-L-fucoside); (3R,2'S)-Myxol 2'-(2,4-di-O-methyl-alpha-L-fucoside); (2'S)-Deoxymyxol 2'-alpha-L-fucoside; (3R,2'S)-Myxol 2'-alpha-L-fucoside; (3S,2'S)-4-Ketomyxol 2'-alpha-L-fucoside; Isorenieratene; 3'-Hydroxyechinenone; 3-Hydroxyechinenone; Phoenicoxanthin; Adonixanthin; Zeaxanthin diglucoside; Abscisic acid glucose ester; Dihydrophaseic acid; alpha-Cryptoxanthin; Thermocryptoxanthin; Thermozeaxanthin; Thermobiszeaxanthin; 4,4'-Diapophytoene; 4,4'-Diaponeurosporene; 4,4'-Diaponeurosporenic acid; Glucosyl-4,4'-diaponeurosporenoate; Staphyloxanthin; Rhodopinal; Rhodopinal glucoside; (2S,2'S)-Oscillol; (2S,2'S)-Oscillol 2,2'-di(alpha-L-fucoside); epsilon-Carotene; R.g.-Keto I; R.g.-Keto III; Thiothece-474; Okenone; Caloxanthin; Nostoxanthin; 7,8-Dihydro-beta-carotene; beta-Isorenieratene; Astaxanthin diester; Strigolactone ABC-rings; 5-Deoxystrigol; 7,9,9'-tricis-Neurosporene; 9,15,9'-tricis-zeta-Carotene; 15,9'-dicis-Phytofluene; 1-Hydroxy-1,2-dihydrolycopene; 4,4'-Diapolycopene; 4,4'-Diapolycopenedial; 4,4'-Diaponeurosporen-4-al; 4'-Apo-beta,psi-caroten-4'-al; 9-cis-beta-Carotene; 9-cis-10'-Apo-beta-carotenal; Carlactone; 4,4'-Diapolycopene-4,4'-dioate; Dihydroisopentenyldehydrorhodopin; Isopentenyldehydrorhodopin; Dihydrobisanhydrobacterioruberin; 1'-Hydroxy-1',2'-dihydro-beta,psi-caroten-4'-one; Bisanhydrobacterioruberin; Monoanhydrobacterioruberin; Bacterioruberin; Sorgomol; (11R)-Carlactonoic acid; (11R)-Methyl carlactonoate; (11R)-Hydroxymethyl carlactonoate

Modules complete in this genome:
Lycopene biosynthesis, geranylgeranyl-PP => lycopene (M00097)
Zeaxanthin biosynthesis, lycopene => beta-carotene => zeaxanthin (M01045)

Related pathways:
Terpenoid backbone biosynthesis
